A KEGG organism pathway
Organism: Alkalibacter rhizosphaerae (Prokaryotes > Bacteria > Clostridia > Alkalibacter)
Projected from a reference pathway through KEGG orthologs, so not all of it need apply to this organism.

## Reactions
- L-Formylkynurenine => L-Kynurenine. L-Formylkynurenine + H2O <=> Formate + L-Kynurenine (R01959, EC 3.5.1.9). Catalysed by arylformamidase: J0B03_00620.
- 3-Hydroxyanthranilate => Cinnavalininate. 2 3-Hydroxyanthranilate + 4 Oxygen <=> Cinnavalininate + 2 Superoxide + 2 Hydrogen peroxide + 2 H+ (R02670, EC 1.11.1.21). Catalysed by catalase-peroxidase: katG (J0B03_00175).
- Indole-3-acetaldehyde => Indole-3-acetate. Indole-3-acetaldehyde + NAD+ + H2O <=> Indole-3-acetate + NADH + H+ (R02678, EC 1.2.1.3). Catalysed by aldehyde dehydrogenase (NAD+): J0B03_08725, J0B03_10690.
- Formylanthranilate => Anthranilate. Formylanthranilate + H2O <=> Formate + Anthranilate (R00988, EC 3.5.1.9). Catalysed by arylformamidase: J0B03_00620.
- 2-Oxoadipate => Glutaryl-CoA. 2-Oxoadipate + CoA + NAD+ <=> Glutaryl-CoA + CO2 + NADH + H+ (R01933, EC 1.2.1.-). Catalysed by dihydrolipoyl dehydrogenase: lpdA (J0B03_09980).
- Acetoacetyl-CoA => Acetyl-CoA. 2 Acetyl-CoA <=> CoA + Acetoacetyl-CoA (R00238, EC 2.3.1.9). Catalysed by acetyl-CoA C-acetyltransferase: J0B03_09540.
- 5-Hydroxy-N-formylkynurenine => 5-Hydroxykynurenine. 5-Hydroxy-N-formylkynurenine + H2O <=> 5-Hydroxykynurenine + Formate (R04911, EC 3.5.1.9). Catalysed by arylformamidase: J0B03_00620.
- 5-Hydroxyindoleacetaldehyde => 5-Hydroxyindoleacetate. 5-Hydroxyindoleacetaldehyde + NAD+ + H2O <=> 5-Hydroxyindoleacetate + H+ + NADH (R04903, EC 1.2.1.3). Catalysed by aldehyde dehydrogenase (NAD+): J0B03_08725, J0B03_10690.

This pathway is Tryptophan metabolism - Alkalibacter rhizosphaerae.
KEGG pathway alka00380
Class: Metabolism > Amino acid metabolism
